CMP-3-deoxy-D-manno-octulosonate biosynthesis in Spiribacter aquaticus

Class: Nucleotide-sugar biosynthesis. Proteins placed by automatic annotation (unreviewed entries).

Sub-pathway: CMP-3-deoxy-D-manno-octulosonate from 3-deoxy-D-manno-octulosonate and CTP
Step 1 of 1: 3-deoxy-manno-octulosonate cytidylyltransferase (EC 2.7.7.38). Genes: kdsB (FPL11_03430, A0A557RJ33)
  3-deoxy-alpha-D-manno-oct-2-ulosonate + CTP = CMP-3-deoxy-beta-D-manno-octulosonate + diphosphate [RHEA:23448]
